Organism: Haloactinopolyspora alba. Proteins placed by automatic annotation (unreviewed entries).

Sub-pathway: IMP from hypoxanthine
Step 1 of 1: hypoxanthine phosphoribosyltransferase (EC 2.4.2.8). Genes: CLV30_101264 (A0A2P8EFQ2)
  IMP + diphosphate = hypoxanthine + 5-phospho-alpha-D-ribose 1-diphosphate [RHEA:17973]
  GMP + diphosphate = guanine + 5-phospho-alpha-D-ribose 1-diphosphate [RHEA:25424]

Pathway: IMP biosynthesis via salvage pathway (purine metabolism) in Haloactinopolyspora alba.
